# A0A9K3Y8D0
Organism: Rattus norvegicus (translated from human by orthology)
Evidence: text mining, prediction, high-throughput screens or automatic expansion of pathway diagrams; not curated as such by hand
Identifier: A0A9K3Y8D0

Text-mined or predicted regulation:
- A0A8I5ZMQ8 induces transcription of A0A9K3Y8D0 [ExTRI; PMID 16478981]
- A6JDG0 induces transcription of A0A9K3Y8D0 [ExTRI; PMID 24885809]
- A6JGH3 induces transcription of A0A9K3Y8D0 [GEREDB; PMID 12070013]
- A6KMK2 induces transcription of A0A9K3Y8D0 [ExTRI; PMID 19282832]
- Fli1 induces transcription of A0A9K3Y8D0 [ExTRI; PMID 19282832]
- Jun (Transcription factor Jun) induces transcription of A0A9K3Y8D0 [ExTRI; PMID 24336657]
- Klf1 induces transcription of A0A9K3Y8D0 [ExTRI; PMID 21220744]
- Nfic induces transcription of A0A9K3Y8D0 [ExTRI, RegNetwork, TRED, DoRothEA confidence D; PMID 7642653]
- Sp1 (Transcription factor Sp1) induces transcription of A0A9K3Y8D0 [ExTRI; PMID 7638173]
- Transcription factors without a cited paper, each regulates transcription of A0A9K3Y8D0: A6K7B1, A6KID6, Hnf4a, Hnf4g, Rxra [ENCODE-distal]; Egr1, Foxa1, Gata3, Tp53 [PAZAR, DoRothEA confidence D]